Pyrimidine salvage in Mycobacterium marinum M

Genome GCF_000018345.1 (Actinomycetota); 8 of 11 orthologous groups present.

- Cdd, Cytidine deaminase (COG0295; EC 3.5.4.5): MMAR_RS05960 (WP_012393084.1, 132 aa)
- SsnA, Cytosine deaminase (COG0402; EC 3.5.4.1): MMAR_RS14165 (WP_020725360.1, 449 aa)
- Upp, Uracil phosphoribosyltransferase (COG0035; EC 2.4.2.9): MMAR_RS06025 (WP_012393096.1, 207 aa)
- PyrR, Uracil phosphoribosyltransferase (COG2065; EC 2.4.2.9): MMAR_RS10925 (WP_012393958.1, 187 aa)
- DeoA, Thymidine phosphorylase (COG0213; EC 2.4.2.4): MMAR_RS05965 (WP_012393085.1, 433 aa)
- NrdB, Ribonucleotide reductase beta subunit (COG0208; EC 1.17.4.1): MMAR_RS08145 (WP_012393475.1, 324 aa)
- NrdA, Ribonucleotide reductase alpha subunit (COG0209; EC 1.17.4.1): MMAR_RS08120 (WP_012393470.1, 721 aa)
- URH1, Pyrimidine-specific ribonucleoside hydrolase (COG1957; EC 3.2.2.8): MMAR_RS05700 (WP_012393035.1, 316 aa)
Not found in this genome: Udk (COG0572), Tdk (COG1435), Udp (COG2820)
